Organism: Arenibacter algicola SMS7, genome GCF_002234495.1 (Bacteroidota); 6 of 7 orthologous groups of one pathway present.

- SsuD, Pyrimidine monooxygenase RutA (COG2141; EC 1.14.99.46): AREALGSMS7_RS06135 (WP_093977660.1, 339 aa), AREALGSMS7_RS16780 (WP_198319140.1, 349 aa)
- PncA, Ureidoacrylate amidohydrolase (COG1335; EC 3.5.1.110): AREALGSMS7_RS25125 (WP_198319193.1, 362 aa)
- RidA, Enamine deaminase RidA (COG0251; EC 3.5.99.10): AREALGSMS7_RS00865 (WP_072863548.1, 126 aa), AREALGSMS7_RS04305 (WP_093977385.1, 154 aa), AREALGSMS7_RS06105 (WP_198319208.1, 193 aa), AREALGSMS7_RS06380 (WP_031446015.1, 158 aa), AREALGSMS7_RS21425 (WP_093980002.1, 156 aa), AREALGSMS7_RS23385 (WP_093980280.1, 168 aa)
- NfnB, Malonic semialdehyde reductase (COG0778; EC 1.1.1.298): AREALGSMS7_RS00155 (WP_093976802.1, 210 aa), AREALGSMS7_RS10465 (WP_031442276.1, 183 aa), AREALGSMS7_RS14335 (WP_093978868.1, 205 aa), AREALGSMS7_RS17820 (WP_093979414.1, 209 aa), AREALGSMS7_RS20225 (WP_093979788.1, 210 aa)
- YdfG, 3-hydroxy acid dehydrogenase (COG4221; 1.1.1.298;EC 1.1.1.381): AREALGSMS7_RS05145 (WP_093977501.1, 257 aa), AREALGSMS7_RS05895 (WP_093977626.1, 237 aa)
- RutF, NADH-flavin reductase (COG1853; EC 1.5.1.42): AREALGSMS7_RS04345 (WP_093980471.1, 293 aa), AREALGSMS7_RS19490 (WP_093979660.1, 203 aa)
Not found in this genome: UraA (COG2233)

Pathway or system: Pyrimidine degradation.
